Reactions with no subsystem in Paracoccus alkenifer DSM 11593
Subsystem of EMBL GEMs Paracoccus alkenifer DSM 11593, a genome-scale metabolic model of Paracoccus alkenifer DSM 11593. It holds 13 reactions and 9 genes.

- Arsenate + Reduced thioredoxin -> Arsenite + H2O + Oxidized thioredoxin in the cytosol. Arsenate reductase (thioredoxin) (EC 1.20.4.4), encoded by WP_090846093.1.
- (S)-3-Hydroxydodecanoyl-CoA <-> H2O + Trans Dodec 2 enoyl CoA in the cytosol. 3 hydroxyacyl CoA dehydratase  3 hydroxydodecanoyl CoA, encoded by WP_090847698.1.
- Reduced FMN + Nicotinamide adenine dinucleotide phosphate -> FMN + H+ + Nicotinamide adenine dinucleotide phosphate - reduced in the cytosol. NAD(P)H-flavin oxidoreductase (EC 1.5.1.39), no gene assigned.
- Acetoacetyl-CoA + H+ + Nicotinamide adenine dinucleotide - reduced <-> Nicotinamide adenine dinucleotide + S 3 Hydroxybutyryl CoA in the cytosol. 3 hydroxyacyl CoA dehydrogenase  acetoacetyl CoA, encoded by WP_090848684.1.
- S 3 Hydroxybutyryl CoA <-> Crotonoyl-CoA + H2O in the cytosol. 3 hydroxyacyl CoA dehydratase  3 hydroxybutanoyl CoA, encoded by WP_090847698.1.
- 4-Hydroxy-2-oxopentanoate -> Acetaldehyde + Pyruvate in the cytosol. HOPNTAL3 (EC 4.1.3.39), encoded by WP_090848193.1.
- (S)-2-Acetolactate + H+ + Nicotinamide adenine dinucleotide phosphate - reduced -> (R)-2,3-Dihydroxy-3-methylbutanoate + Nicotinamide adenine dinucleotide phosphate in the cytosol. Acetohydroxy acid isomeroreductase (EC 1.1.1.86), encoded by WP_090845044.1.
- 3-Oxohexanoyl-CoA + Coenzyme A -> Acetyl-CoA + Butanoyl-CoA in the cytosol. 3-ketoacyl-CoA thiolase (EC 2.3.1.9), encoded by WP_090847750.1.
- Acetoacetyl-CoA + Acetyl-CoA + H2O -> Coenzyme A + H+ + Hydroxymethylglutaryl CoA in the cytosol. Hydroxymethylglutaryl CoA synthase (ir) (EC 2.3.3.10), encoded by WP_090848955.1.
- 3-Phospho-D-glyceroyl phosphate + ADP <-> 3-Phospho-D-glycerate + ATP in the cytosol. Phosphoglycerate kinase, encoded by WP_090846322.1.
- 2 Reduced glutathione + S-Sulfo-L-cysteine <-> L-Cysteine + Oxidized glutathione + H+ + Sulfite in the cytosol. SCYSSL, no gene assigned.
- 0.000215957 10-Formyltetrahydrofolate + 0.497466 L-Alanine + 0.000215957 S-Adenosyl-L-methionine + 0.286451 L-Arginine + 0.233442 L-Asparagine + 0.233442 L-Aspartate + 52.4155 ATP + 0.00504062 Calcium + 0.00504062 Chloride + 0.000557809 Coenzyme A + 9.68419e-05 Co2+ + 0.129292 CTP + 0.000686609 Cu2+ + 0.0886878 L-Cysteine + 0.0253397 DATP + 0.0261638 DCTP + 0.0261638 DGTP + 0.0253397 DTTP + 0.000215957 Flavin adenine dinucleotide oxidized + 0.00650293 Fe2+ + 0.00756142 Fe3+ + 0.254849 L-Glutamine + 0.254849 L-Glutamate + 0.59329 Glycine + 0.208303 GTP + 47.0666 H2O + 0.0917461 L-Histidine + 0.281354 L-Isoleucine + 0.189029 Potassium + 0.436303 L-Leucine + 0.332324 L-Lysine + 0.148832 L-Methionine + 0.00840103 Magnesium + 0.000215957 5,10-Methylenetetrahydrofolate + 0.000669178 Mn2+ + 9.68419e-05 Menaquinol 8 + 0.00177318 Nicotinamide adenine dinucleotide + 0.000432883 Nicotinamide adenine dinucleotide phosphate + 0.179414 L-Phenylalanine + 0.214074 L-Proline + 0.000215957 Pyridoxal 5'-phosphate + 0.000215957 Riboflavin + 0.208977 L-Serine + 0.004201 Sulfate + 0.000215957 5,6,7,8-Tetrahydrofolate + 0.000215957 Thiamine diphosphate + 0.245675 L-Threonine + 0.0550478 L-Tryptophan + 0.133541 L-Tyrosine + 0.0968419 Undecaprenyl-diphospho-N-acetylmuramoyl-(N-acetylglucosamine)-L-ala-D-glu-meso-2,6-diaminopimeloyl-D-ala-D-ala + 0.139553 UTP + 0.409798 L-Valine + 0.000330231 Zinc -> 52.2462 ADP + 52.2462 H+ + 52.242 Phosphate + 0.749462 Diphosphate in the cytosol. Biomass reaction, no gene assigned.
- L-Glutamate + N-Succinyl-2-L-amino-6-oxoheptanedioate -> 2-Oxoglutarate + N-Succinyl-LL-2,6-diaminoheptanedioate in the cytosol. Succinyldiaminopimelate transaminase (EC 2.6.1.17), encoded by WP_090844556.1.